One subsystem of EMBL GEMs Desulfotomaculum copahuensis LMa1, a genome-scale metabolic model of Desulfotomaculum copahuensis LMa1: 58 reactions and 59 genes.
The model file names no subsystems; reactions are grouped by the subsystem or pathway that their identifiers have in BiGG, VMH, KEGG or MetaCyc, so a group may be only a fragment of its pathway.

1. 2 Phosphoglycolate transport inout via proton symport
   H+ [extracellular space] + 2-Phosphoglycolate [extracellular space] ⇌ 2-Phosphoglycolate [cytosol] + H+ [cytosol]

2. 3  AMP transport inout via proton symport
   3'-AMP [extracellular space] + H+ [extracellular space] ⇌ H+ [cytosol] + 3'-AMP [cytosol]

3. 3  CMP transport in via proton symport
   3'-cmp [extracellular space] + H+ [extracellular space] ⇌ H+ [cytosol] + 3'-cmp [cytosol]

4. Guanosine 3  phsophate transport inout via proton symport
   3'-GMP [extracellular space] + H+ [extracellular space] ⇌ H+ [cytosol] + 3'-GMP [cytosol]

5. 3  UMP transport in via proton symport
   3'-UMP [extracellular space] + H+ [extracellular space] ⇌ H+ [cytosol] + 3'-UMP [cytosol]

6. 4 aminobenzoate extracellular to cytosol
   4-Aminobenzoate [extracellular space] ⇌ 4-Aminobenzoate [cytosol]

7. Agmatine/putrescine antiporter (periplasm)
   Putrescine [cytosol] + Agmatine [periplasm] ⇌ Agmatine [cytosol] + Putrescine [periplasm]
   Genes: WP_066668563.1

8. L-alanine transport via ABC system
   ATP [cytosol] + H2O [cytosol] + L-Alanine [extracellular space] → ADP [cytosol] + L-Alanine [cytosol] + H+ [cytosol] + Phosphate [cytosol]
   Genes: WP_066667513.1 and WP_066667515.1 and WP_066667516.1 and WP_066671778.1 and WP_066671785.1

9. L-arabinose transport via proton symport
   L-Arabinose [extracellular space] + H+ [extracellular space] ⇌ L-Arabinose [cytosol] + H+ [cytosol]

10. Beta Alanine transport in via proton symport
   Beta-Alanine [extracellular space] + H+ [extracellular space] → Beta-Alanine [cytosol] + H+ [cytosol]
   Genes: WP_066665819.1

11. Calcium efflux  via ABC system, EC 3.6.3, 3.6.3.8
   ATP [cytosol] + Calcium [cytosol] + H2O [cytosol] → ADP [cytosol] + H+ [cytosol] + Phosphate [cytosol] + Calcium [extracellular space]
   Genes: WP_066668639.1

12. Calcium transport inout via proton antiporter
   Calcium [cytosol] + H+ [extracellular space] ⇌ H+ [cytosol] + Calcium [extracellular space]
   Genes: WP_066666098.1

13. Cadminum transport out via antiport
   Cadmium [cytosol] + H+ [extracellular space] + Potassium [extracellular space] → H+ [cytosol] + Potassium [cytosol] + Cadmium [extracellular space]

14. Choline sulfate transport in via ABC system
   ATP [cytosol] + H2O [cytosol] + Choline sulfate [extracellular space] → ADP [cytosol] + H+ [cytosol] + Phosphate [cytosol] + Choline sulfate [cytosol]

15. Cobalt transport via ABC system
   ATP [cytosol] + H2O [cytosol] + Co2+ [extracellular space] → ADP [cytosol] + Co2+ [cytosol] + H+ [cytosol] + Phosphate [cytosol]
   Genes: (WP_066669013.1 and WP_066669015.1 and WP_066669050.1) or (WP_066670406.1 and WP_066670407.1 and WP_066670409.1)

16. Copper export via ATPase, EC 3.6.3.4
   ATP [cytosol] + Cu2+ [cytosol] + H2O [cytosol] → ADP [cytosol] + H+ [cytosol] + Phosphate [cytosol] + Cu2+ [extracellular space]
   Genes: WP_066668460.1

17. D-alanine transport via proton symport
   D-Alanine [extracellular space] + H+ [extracellular space] ⇌ D-Alanine [cytosol] + H+ [cytosol]
   Genes: WP_066666409.1

18. Dodecanoate transport via proton symport
   Dodecanoate (n-C12:0) [periplasm] + H+ [periplasm] → Dodecanoate (n-C12:0) [cytosol] + H+ [cytosol]

19. Dipeptide transport via ABC system  cgly
   ATP [cytosol] + H2O [cytosol] + Cys-Gly [extracellular space] → ADP [cytosol] + Cys-Gly [cytosol] + H+ [cytosol] + Phosphate [cytosol]
   Genes: WP_066668308.1 and WP_066668311.1 and WP_066668405.1 and WP_078060554.1

20. D-serine transport via proton symport
   H+ [extracellular space] + D-Serine [extracellular space] ⇌ H+ [cytosol] + D-Serine [cytosol]
   Genes: WP_066666409.1

21. Iron (II) transport via ABC system
   ATP [cytosol] + H2O [cytosol] + Fe2+ [extracellular space] → ADP [cytosol] + Fe2+ [cytosol] + H+ [cytosol] + Phosphate [cytosol]
   Genes: WP_066666756.1 or WP_066666846.1

22. D-fructose transport via PEP:Pyr PTS
   Phosphoenolpyruvate [cytosol] + D-Fructose [extracellular space] → D-Fructose 1-phosphate [cytosol] + Pyruvate [cytosol]

23. Galactitol transport via PEP:Pyr PTS
   Phosphoenolpyruvate [cytosol] + Galactitol [extracellular space] → Galactitol 1-phosphate [cytosol] + Pyruvate [cytosol]

24. D-galacturonate transport via proton symport, reversible
   D-Galacturonate [extracellular space] + H+ [extracellular space] ⇌ D-Galacturonate [cytosol] + H+ [cytosol]
   Genes: WP_066666347.1 or WP_066668489.1

25. D-glucuronate transport via proton symport, reversible
   D-Glucuronate [extracellular space] + H+ [extracellular space] ⇌ D-Glucuronate [cytosol] + H+ [cytosol]
   Genes: WP_066666347.1 or WP_066668489.1

26. L-glutamine transport via ABC system, EC 3.6.3.21
   ATP [cytosol] + H2O [cytosol] + L-Glutamine [extracellular space] → ADP [cytosol] + L-Glutamine [cytosol] + H+ [cytosol] + Phosphate [cytosol]
   Genes: WP_066667717.1 and WP_066671793.1 and WP_066671825.1

27. L-glutamate transport via ABC system, EC 3.6.3.21
   ATP [cytosol] + H2O [cytosol] + L-Glutamate [extracellular space] → ADP [cytosol] + L-Glutamate [cytosol] + H+ [cytosol] + Phosphate [cytosol]
   Genes: WP_066667717.1 and WP_066671747.1

28. Glycine betaine transport via proton symport, reversible
   Glycine betaine [extracellular space] + H+ [extracellular space] ⇌ Glycine betaine [cytosol] + H+ [cytosol]

29. Hexanesulfonate transport via ABC system
   ATP [cytosol] + H2O [cytosol] + Hexanesulfonate [extracellular space] → ADP [cytosol] + H+ [cytosol] + Phosphate [cytosol] + Hexanesulfonate [cytosol]

30. L histidine reversible transport via proton symport
   H+ [extracellular space] + L-Histidine [extracellular space] ⇌ H+ [cytosol] + L-Histidine [cytosol]
   Genes: WP_066668563.1

31. L-isoleucine transport via ABC system
   ATP [cytosol] + H2O [cytosol] + L-Isoleucine [extracellular space] → ADP [cytosol] + H+ [cytosol] + L-Isoleucine [cytosol] + Phosphate [cytosol]
   Genes: WP_066667513.1 and WP_066667515.1 and WP_066667516.1 and WP_066671778.1 and WP_066671785.1

32. Potassium ABC transporter, EC 3.6.3.12
   ATP [cytosol] + H2O [cytosol] + Potassium [extracellular space] → ADP [cytosol] + H+ [cytosol] + Potassium [cytosol] + Phosphate [cytosol]
   Genes: WP_066666382.1 and WP_066667873.1 and WP_078060519.1

33. L-leucine transport via ABC system
   ATP [cytosol] + H2O [cytosol] + L-Leucine [extracellular space] → ADP [cytosol] + H+ [cytosol] + L-Leucine [cytosol] + Phosphate [cytosol]
   Genes: WP_066667513.1 and WP_066667515.1 and WP_066667516.1 and WP_066671778.1 and WP_066671785.1

34. MAN1P transport inout via proton symport
   H+ [extracellular space] + D-Mannose 1-phosphate [extracellular space] ⇌ H+ [cytosol] + D-Mannose 1-phosphate [cytosol]

35. L-methionine transport via ABC system
   ATP [cytosol] + H2O [cytosol] + L-Methionine [extracellular space] → ADP [cytosol] + H+ [cytosol] + L-Methionine [cytosol] + Phosphate [cytosol]
   Genes: (WP_066667859.1 and WP_066667861.1 and WP_066667863.1) or (WP_066667859.1 and WP_066667863.1 and WP_078060416.1)

36. Magnesium transport in/out via permease (no H+)
   Magnesium [extracellular space] → Magnesium [cytosol]
   Genes: WP_066669382.1

37. Manganese transport via ABC system, EC 3.6.3.35
   ATP [cytosol] + H2O [cytosol] + Mn2+ [extracellular space] → ADP [cytosol] + H+ [cytosol] + Mn2+ [cytosol] + Phosphate [cytosol]
   Genes: WP_066670879.1 and WP_078060789.1

38. Manganese transport in via proton symport
   H+ [extracellular space] + Mn2+ [extracellular space] → H+ [cytosol] + Mn2+ [cytosol]
   Genes: WP_066668066.1 or WP_066669349.1 or WP_078060428.1

39. Molybdate transport via ABC system, EC 3.6.3.29
   ATP [cytosol] + H2O [cytosol] + Molybdate [extracellular space] → ADP [cytosol] + H+ [cytosol] + Molybdate [cytosol] + Phosphate [cytosol]
   Genes: (WP_066668046.1 and WP_066668358.1 and WP_066668360.1) or (WP_066671234.1 and WP_066671238.1 and WP_066671299.1)

40. Ammonia ireversible transport (periplasm)
   H+ [periplasm] + Ammonium [periplasm] → H+ [cytosol] + Ammonium [cytosol]
   Genes: WP_066665797.1

41. Nickel transport via ABC system, EC 3.6.3.24
   ATP [cytosol] + H2O [cytosol] + Nickel [extracellular space] → ADP [cytosol] + H+ [cytosol] + Nickel [cytosol] + Phosphate [cytosol]

42. Nitrite transport in via proton symport, reversible
   H+ [extracellular space] + Nitrite [extracellular space] ⇌ H+ [cytosol] + Nitrite [cytosol]
   Genes: WP_078060374.1

43. Nitrate transport in via proton symport
   H+ [extracellular space] + Nitrate [extracellular space] → H+ [cytosol] + Nitrate [cytosol]
   Genes: WP_078060374.1

44. O-antigen unit (O5) translocase
   H+ [periplasm] + Undecaprenyl diphosphate galactose-rhamnose-mannose-abequose-acetyl [cytosol] → H+ [cytosol] + Undecaprenyl diphosphate galactose-rhamnose-mannose-abequose-acetyl [periplasm]

45. O-antigen unit (O5) translocase
   Undecaprenyl diphosphate galactose-rhamnose-mannose-abequose-acetyl [periplasm] → Undecaprenyl diphosphate galactose-rhamnose-mannose-abequose-acetyl [extracellular space]

46. PACt2r
   H+ [extracellular space] + Phenylacetic acid [extracellular space] ⇌ H+ [cytosol] + Phenylacetic acid [cytosol]

47. L phenylalanine reversible transport via proton symport
   H+ [extracellular space] + L-Phenylalanine [extracellular space] ⇌ H+ [cytosol] + L-Phenylalanine [cytosol]
   Genes: WP_066668563.1

48. Phosphate transport via ABC system, EC 3.6.3.27
   ATP [cytosol] + H2O [cytosol] + Phosphate [extracellular space] → ADP [cytosol] + H+ [cytosol] + 2 Phosphate [cytosol]
   Genes: WP_066666234.1 or WP_066668270.1 or (WP_066666234.1 and WP_066668514.1 and WP_066668674.1 and WP_066668676.1)

49. Raffinose transport in via proton symport
   H+ [extracellular space] + Raffinose [extracellular space] → H+ [cytosol] + Raffinose [cytosol]

50. L serine reversible transport via proton symport
   H+ [extracellular space] + L-Serine [extracellular space] ⇌ H+ [cytosol] + L-Serine [cytosol]
   Genes: WP_066666409.1

51. Sulfate transport in via proton symport
   H+ [extracellular space] + Sulfate [extracellular space] → H+ [cytosol] + Sulfate [cytosol]
   Genes: WP_066669502.1 or WP_078060299.1

52. Sulfur diffusion
   Sulfur [extracellular space] ⇌ Sulfur [cytosol]
   Genes: none (spontaneous)

53. L tryptophan reversible transport via proton symport
   H+ [extracellular space] + L-Tryptophan [extracellular space] ⇌ H+ [cytosol] + L-Tryptophan [cytosol]
   Genes: WP_066668563.1

54. L tyrosine reversible transport via proton symport
   H+ [extracellular space] + L-Tyrosine [extracellular space] ⇌ H+ [cytosol] + L-Tyrosine [cytosol]
   Genes: WP_066668563.1

55. Urate permease
   H+ [extracellular space] + Urate [extracellular space] ⇌ H+ [cytosol] + Urate [cytosol]
   Genes: WP_078060360.1

56. L-valine transport via ABC system
   ATP [cytosol] + H2O [cytosol] + L-Valine [extracellular space] → ADP [cytosol] + H+ [cytosol] + Phosphate [cytosol] + L-Valine [cytosol]
   Genes: WP_066667513.1 and WP_066667515.1 and WP_066667516.1 and WP_066671778.1 and WP_066671785.1

57. Xanthine transport in via proton symport
   H+ [extracellular space] + Xanthine [extracellular space] → H+ [cytosol] + Xanthine [cytosol]
   Genes: WP_066666204.1 or WP_078060360.1

58. Zinc transport via ABC system, EC 3.6.3.5
   ATP [cytosol] + H2O [cytosol] + Zinc [extracellular space] → ADP [cytosol] + H+ [cytosol] + Phosphate [cytosol] + Zinc [cytosol]
   Genes: WP_066670879.1 and WP_078060789.1

Subsystem: Transport